# Vancomycin resistance - Kitasatospora aureofaciens
KEGG pathway kau01502
Organism: Kitasatospora aureofaciens (Prokaryotes > Bacteria > Actinomycetota > Kitasatospora)
Derived from the reference map by orthology, which does not show that the pathway is active here.
Class: Human Diseases > Drug resistance: antimicrobial

Vancomycin (VCM) is a glycopeptide antibiotic agent that inhibits the synthesis of peptidolgycan in the production of bacterial cell walls. It is active in most Gram-positive bacteria and acts by binding to the D-Ala-D-Ala C-terminus of pentapeptide, thus blocking the addition of subunits to the peptidoglycan backbone. The resistance to VCM was first described among enterococci in the late 1980s in Europe. Subsequently, vancomycin-resistant enteococci (VRE) have been observed in many countries. The genes encoding resistance are carried on plasmids that can tranfer themselves from cell to cell and on tranponsons that can jump from plamids to the chromosome. Up to now, at least six resistance operon types are characterized, namely VanA, VanB, VanC, VanD, VanE and VanG. The VanA and VanB operons are detected on plasmids or in the chromosome, whereas the rest are found in the chromosome. In addition, Streptomyces, which is non-pathogenic, non-glycopeptide-producing actinomycete, also shows high-level resistance to VCM. In Streptomyces, novel genes (vanK and vanJ) are characterized with no counterparts found in the resistance clusters of pathogenic bacteria. The expression of vancomycin resistance pathway is induced by the VanS-VanR two component system, and D-Ala-D-Lac or D-Ala-D-Ser dipsipeptides are formed in place of D-Ala-D-Ala dipeptide. Thus, VCM cannot bind to pentadepsipeptide[D-Lac] or pentadepsipeptide[D-Ser]. The D-Ala-D-Lac variation shows high levels of resistance to VCM, especially in VanA type, wheras the D-Ala-D-Ser variation shows low levels of resistance. The modified pepidoglycan can interact with cross-linking enzymes (PBPs), thus cell wall is successfully formed.

Genes
B6264_06270: D-alanine--D-alanine ligase A [K01921; EC 6.3.2.4]
B6264_14540: alanine racemase [K01775; EC 5.1.1.1]
B6264_19200: UDP-N-acetylmuramoyl-tripeptide--D-alanyl-D-alanine ligase [K01929; EC 6.3.2.10]
B6264_27750: UDP-N-acetylmuramoyl-tripeptide--D-alanyl-D-alanine ligase [K01929; EC 6.3.2.10]
B6264_19205: phospho-N-acetylmuramoyl-pentapeptide-transferase [K01000; EC 2.7.8.13]
B6264_19220: undecaprenyldiphospho-muramoylpentapeptide beta-N-acetylglucosaminyltransferase [K02563; EC 2.4.1.227]
B6264_26820: UDP-N-acetylglucosamine--N-acetylmuramyl-(pentapeptide) pyrophosphoryl-undecaprenol N-acetylglucosamine transferase [K02563; EC 2.4.1.227]
B6264_18470: hypothetical protein [K18353]
